Chlorella Ohadii GEM (fayazsoleymani/c_ohadii_GEM): type I lipoteichoic acid biosynthesis (S. aureus)
Organism: Chlorella ohadii
5 reactions and 10 genes.
The model file names no subsystems; reactions are grouped by the subsystem or pathway that their identifiers have in BiGG, VMH, KEGG or MetaCyc, so a group may be only a fragment of its pathway.

- CTP [endoplasmicReticulum] + L-PHOSPHATIDATE [endoplasmicReticulum] + H+ [endoplasmicReticulum] => pmet_CDPDIGLYSYN-RXN [0]. phosphatidate cytidylyltransferase;CTP:phosphatidate cytidyltransferase;CDP-diacylglycerol synthase (EC 2.7.7.41), encoded by KAI7843445.1 or KAI7835882.1 or KAI7838586.1.
- DIACYLGLYCEROL + ATP => H+ + ADP + L-PHOSPHATIDATE in the lysosomeVacuole. diacylglycerol kinase (EC 2.7.1.107), encoded by KAI7841018.1.
- CDPDIACYLGLYCEROL + sn-glycerol 3-phosphate => L-1-PHOSPHATIDYL-GLYCEROL-P + H+ + CMP in the endoplasmicReticulum. phosphatidylglycerolphosphate synthase;CDP-diacylglycerol glycerol-3-phosphate 3-phosphatidyltransferase;CDP-diacylglycerol--glycerol-3-phosphate 3-phosphatidyltransferase;CDP-diacylglycerolmdashglycerol-3-phosphate 3-phosphatidyltransferase (EC 2.7.8.5), encoded by KAI7840613.1 or KAI7835424.1.
- alpha-D-glucopyranose 1-phosphate + UTP + H+ => UDP-alpha-D-glucose + diphosphate in the cytoplasm. UDP-glucose pyrophosphorylase;UTPmdashglucose-1-phosphate uridylyltransferase;UTP-glucose-1-phosphate uridylyltransferase;UTP:glucose-1-phosphate uridylyltransferase;UDP-D-glucose pyrophosphorylase;UTP--glucose-1-phosphate uridylyltransferase;UDP-galactose/glucose pyrophosphorylase (EC 2.7.7.64, 2.7.7.9), encoded by (KAI7842572.1 and KAI7845109.1) or KAI7840151.1.
- H2O + L-1-PHOSPHATIDYL-GLYCEROL-P => phosphate + L-1-PHOSPHATIDYL-GLYCEROL in the mitochondrion. phosphatidylglycerophosphatase;phosphatidylglycerolphosphate phosphatase (EC 3.1.3.27), encoded by KAI7842791.1.